Pathway: Bacterial secretion system - Octadecabacter sp. SW4
KEGG pathway oct03070
Organism: Octadecabacter sp. SW4 (Prokaryotes > Bacteria > Alphaproteobacteria > Octadecabacter)
The steps and any description are KEGG's general ones. This genome's genes are matched to them by orthology.
Class: Environmental Information Processing > Membrane transport

Genes
* FTO60_17400: hypothetical protein [K12340]
* FTO60_11635: TolC family outer membrane protein [K12340]
* secD (FTO60_09590): protein translocase subunit SecD [K03072]
* secF (FTO60_09585): protein translocase subunit SecF [K03074]
* secE (FTO60_01600): preprotein translocase subunit SecE [K03073]
* secG (FTO60_04910): preprotein translocase subunit SecG [K03075]
* secY (FTO60_01820): preprotein translocase subunit SecY [K03076]
* yajC (FTO60_09595): preprotein translocase subunit YajC [K03210]
* yidC (FTO60_01930): membrane protein insertase YidC [K03217]
* secA (FTO60_15835): preprotein translocase subunit SecA [K03070; EC 7.4.2.8]
* ftsY (FTO60_10880): signal recognition particle-docking protein FtsY [K03110]
* secB (FTO60_16090): protein-export chaperone SecB [K03071]
* FTO60_02455: signal recognition particle protein [K03106; EC 3.6.5.4]
* FTO60_09785: Sec-independent protein translocase TatA [K03116]
* tatB (FTO60_09780): twin-arginine translocase subunit TatB [K03117]
* tatC (FTO60_09775): twin-arginine translocase subunit TatC [K03118]
* FTO60_11750: TrbC/VirB2 family protein [K03197]
* FTO60_11755: type IV secretion system protein VirB3 [K03198]
* FTO60_11770: conjugal transfer protein TraF [K03200]
* FTO60_11780: conjugal transfer protein TrbG [K03204]
* FTO60_17055: type IV secretion system protein [K03201]
* FTO60_11775: type IV secretion system protein [K03203]
* FTO60_17075: conjugal transfer protein [K03195]
* FTO60_11760: type IV secretion system protein B4 [K03199; EC 7.4.2.8]
* FTO60_17070: type II secretion system protein E [K03196; EC 7.4.2.8]
* FTO60_17370: type VI secretion protein [K03205; EC 7.4.2.8]
